Tryptophan metabolism in Clostridium boliviensis ERR171272
Subsystem of AGORA2 Clostridium boliviensis ERR171272, a genome-scale metabolic model of Clostridium boliviensis ERR171272, version 2.01. It holds 11 reactions and 11 genes.

1. Acetyl Coenzyme A C-Acetyltransferase, EC 2.3.1.9
   2 Acetyl-CoA <=> Acetoacetyl-CoA + CoA  (cytosol)
   Genes: ERR171272.contigs.RAST.CDS.3664 or ERR171272.contigs.RAST.CDS.3664

2. anthranilate synthase, EC 4.1.3.27
   chorismate + L-glutamine => anthranilate + L-glutamate + H+ + Pyruvate  (cytosol)
   Genes: ERR171272.contigs.RAST.CDS.723 and ERR171272.contigs.RAST.CDS.724

3. anthranilate phosphoribosyltransferase, EC 2.4.2.18
   anthranilate + 5-Phospho-alpha-D-ribose 1-diphosphate => Diphosphate + N-(5-Phospho-D-ribosyl)anthranilate  (cytosol)
   Genes: ERR171272.contigs.RAST.CDS.725

4. phosphoribosylanthranilate isomerase, EC 5.3.1.24
   N-(5-Phospho-D-ribosyl)anthranilate <=> 1-(2-Carboxyphenylamino)-1-deoxy-D-ribulose 5-phosphate  (cytosol)
   Genes: ERR171272.contigs.RAST.CDS.727

5. indole-3-glycerol-phosphate synthase, EC 4.1.1.48
   1-(2-Carboxyphenylamino)-1-deoxy-D-ribulose 5-phosphate + H+ => C-(3-Indolyl)-glycerol 3-phosphate + CO2 + H2O  (cytosol)
   Genes: ERR171272.contigs.RAST.CDS.726

6. tryptophan synthase (indoleglycerol phosphate), EC 4.2.1.20
   C-(3-Indolyl)-glycerol 3-phosphate + L-serine => Glyceraldehyde 3-phosphate + H2O + L-tryptophan  (cytosol)
   Genes: ERR171272.contigs.RAST.CDS.728 and (ERR171272.contigs.RAST.CDS.966 or ERR171272.contigs.RAST.CDS.729)

7. (1S,2R)-1-C-(indol-3-yl)glycerol 3-phosphate, EC 4.2.1.20
   C-(3-Indolyl)-glycerol 3-phosphate <=> Glyceraldehyde 3-phosphate + Indole  (cytosol)
   Genes: (ERR171272.contigs.RAST.CDS.966 or ERR171272.contigs.RAST.CDS.729) and ERR171272.contigs.RAST.CDS.728

8. tryptophan synthase (indole), EC 4.2.1.122, 4.2.1.20
   Indole + L-serine => H2O + L-tryptophan  (cytosol)
   Genes: (ERR171272.contigs.RAST.CDS.729 or ERR171272.contigs.RAST.CDS.966) and ERR171272.contigs.RAST.CDS.728

9. Tryptophan 2-monooxygenase, EC 1.13.12.3
   O2 + L-tryptophan => CO2 + H2O + Indole-3-acetamide  (cytosol)
   Genes: ERR171272.contigs.RAST.CDS.4088

10. Tryptophanase (L-tryptophan) irreversible
   H2O + L-tryptophan => Indole + Ammonium + Pyruvate  (cytosol)
   Genes: ERR171272.contigs.RAST.CDS.5318

11. anthranilate synthase 2, EC 4.1.3.27
   chorismate + Ammonium => anthranilate + H2O + H+ + Pyruvate  (cytosol)
   Genes: ERR171272.contigs.RAST.CDS.724 and ERR171272.contigs.RAST.CDS.723

Genes: ERR171272.contigs.RAST.CDS.3664, ERR171272.contigs.RAST.CDS.725, ERR171272.contigs.RAST.CDS.723, ERR171272.contigs.RAST.CDS.724, ERR171272.contigs.RAST.CDS.726, ERR171272.contigs.RAST.CDS.4088, ERR171272.contigs.RAST.CDS.727, ERR171272.contigs.RAST.CDS.5318, ERR171272.contigs.RAST.CDS.728, ERR171272.contigs.RAST.CDS.966, ERR171272.contigs.RAST.CDS.729